Organism: Sarcina JB2, genome GCF_015708635.1 (Clostridia); 18 of 24 orthologous groups of one pathway present.

- CysG, Uroporphyrinogen-III C-methyltransferase (COG0007; EC 2.1.1.107): HH195_RS05595 (WP_196370098.1, 488 aa)
- CobF, Precorrin-2 methylase (COG2243; EC 2.1.1.130): HH195_RS00225 (WP_196371165.1, 221 aa)
- CobJ, Precorrin-3B methylase (COG1010; EC 2.1.1.131): HH195_RS00240 (WP_196371167.1, 243 aa)
- CobM, Precorrin-4 methylase (COG2875; EC 2.1.1.133;EC 2.1.1.271): HH195_RS00230 (WP_058993944.1, 249 aa)
- CobK, Precorrin-6x reductase (COG2099; EC 1.3.1.54): HH195_RS00245 (WP_196371168.1, 266 aa)
- CobL, Precorrin-6B methylase 1 (COG2241; EC 2.1.1.132): HH195_RS00215 (WP_196371163.1, 200 aa)
- CobL, Precorrin-6B methylase 2 (COG2242; EC 2.1.1.132): HH195_RS00220 (WP_196371164.1, 186 aa)
- CobH, Precorrin-8X methylmutase CbiC/CobH (COG2082; EC 5.4.99.61): HH195_RS00205 (WP_055260120.1, 207 aa)
- CobB, Cobyrinic acid a,c-diamide synthase (COG1797; EC 6.3.5.9;EC6.3.5.11): HH195_RS00200 (WP_196371161.1, 437 aa)
- BtuR, ATP:corrinoid adenosyltransferase (COG2109; EC 2.5.1.17): HH195_RS07830 (WP_055259195.1, 179 aa)
- CobQ, Cobyric acid synthase (COG1492; EC 6.3.5.10): HH195_RS00190 (WP_196371160.1, 503 aa)
- CbiB, Cobalamin biosynthesis protein CobD/CbiB (COG1270; EC 6.3.1.10): HH195_RS00175 (WP_196371158.1, 315 aa)
- CobU, Adenosyl cobinamide kinase/adenosyl cobinamide phosphate guanylyltransferase (COG2087; EC 2.7.7.62;EC 2.7.1.156): HH195_RS00155 (WP_196371156.1, 177 aa), HH195_RS00165 (WP_058993928.1, 124 aa)
- CobS, Cobalamin synthase CobS (adenosylcobinamide-GDP ribazoletransferase) (COG0368; EC 2.7.8.26): HH195_RS00160 (WP_055260128.1, 251 aa)
- CbiK, Cobalamin biosynthesis protein CbiK, Co2+ chelatase (COG4822; EC 4.99.1.3): HH195_RS00195 (WP_058993989.1, 278 aa), HH195_RS04240 (WP_196371696.1, 262 aa)
- CbiG, Cobalt-precorrin 5A hydrolase (COG2073; EC 3.7.1.12): HH195_RS00235 (WP_196371166.1, 328 aa)
- CbiD, Cobalt-precorrin-5B methyltransferase (COG1903; EC 2.1.1.195): HH195_RS00210 (WP_196371162.1, 358 aa)
- CobT, NaMN:DMB phosphoribosyltransferase (COG2038; EC 2.4.2.21): HH195_RS00150 (WP_112366024.1, 367 aa)
Not found in this genome: CobN (COG1429), CobT2 (COG4547), PduO (COG2096), CobY (COG2266), SirB (COG2138), CbiZ (COG1865)

Pathway or system: Cobalamine/B12 biosynthesis.
